MapMan bin: Solute transport > carrier-mediated transport > APC superfamily > SulP family
Species: Tarenaya hassleriana
Database: MapMan bin assignment (PLAZA 5.0)
Identifier: 24.2.3.1
Parent bin: Solute transport > carrier-mediated transport > APC superfamily
Child terms with annotated genes: Solute transport > carrier-mediated transport > APC superfamily > SulP family > sulfate transporter (SULTR) (19); Solute transport > carrier-mediated transport > APC superfamily > SulP family > molybdate transporter (MOT) (2)

Solute transport > carrier-mediated transport > APC superfamily > SulP family > sulfate transporter (SULTR) (19):
THA.LOC104798633, THA.LOC104799070, THA.LOC104799373, THA.LOC104800163, THA.LOC104801699, THA.LOC104804884, THA.LOC104804924, THA.LOC104808983, THA.LOC104809164, THA.LOC104809706, THA.LOC104813127, THA.LOC104813377, THA.LOC104818001, THA.LOC104819302, THA.LOC104821197, THA.LOC104823008, THA.LOC104823037, THA.LOC104825989, THA.LOC104827306

Solute transport > carrier-mediated transport > APC superfamily > SulP family > molybdate transporter (MOT) (2):
THA.LOC104812482 THA.LOC104819892
